KDO(2)-lipid A biosynthesis in Photobacterium aphoticum

Class: Glycolipid biosynthesis. Proteins placed by automatic annotation (unreviewed entries).

Sub-pathway: KDO(2)-lipid A from CMP-3-deoxy-D-manno-octulosonate and lipid IV(A)
Step 3 of 4: Kdo2-lipid IVA acyltransferase (EC 2.3.1.241). Genes: lpxL (ABT58_10225, A0A0J1GME3), lpxL (ABT58_10230, A0A0J1GMU0)
  an alpha-Kdo-(2->4)-alpha-Kdo-(2->6)-lipid IVA + a fatty acyl-[ACP] = an alpha-Kdo-(2->4)-alpha-Kdo-(2->6)-(acyl)-lipid IVA + holo-[ACP] [RHEA:69396]
Step 4 of 4: acyl-Kdo2-lipid IVA acyltransferase (EC 2.3.1.243). Genes: lpxM (ABT58_16430, A0A0J1GJB8), lpxM (ABT58_13550, A0A0J1GLE7)
  an alpha-Kdo-(2->4)-alpha-Kdo-(2->6)-(acyl)-lipid IVA + a fatty acyl-[ACP] = an alpha-Kdo-(2->4)-alpha-Kdo-(2->6)-lipid A + holo-[ACP] [RHEA:69400]

Not placed at a step:
Other members. Genes: acpP (ABT58_00185, A0A0J1JLJ9)
